Beta-ketoadipate pathway in Pseudomonas mosselii

Class: Aromatic compound metabolism. Proteins placed by automatic annotation (unreviewed entries).

Sub-pathway: acetyl-CoA and succinyl-CoA from 3-oxoadipate
Step 1 of 2: 3-oxoadipate CoA-transferase (EC 2.8.3.6). Genes: FEM01_13475 (A0A5R8Z3A4), FEM01_13480 (A0A5R8Z3Q1), FEM01_03490 (A0A5R8ZHJ0), FEM01_03485 (A0A5R8ZHJ8)
  3-oxoadipate + succinyl-CoA = 3-oxoadipyl-CoA + succinate [RHEA:12048]
